Succinyl-CoA degradation in Aspergillus wentii DTO 134E9

Class: Ketone metabolism. Proteins placed by automatic annotation (unreviewed entries).

Sub-pathway: acetoacetyl-CoA from succinyl-CoA
Step 1 of 1: 3-oxoacid CoA-transferase (EC 2.8.3.5). Genes: ASPWEDRAFT_529821 (A0A1L9RLF2), ASPWEDRAFT_204933 (A0A1L9RZP6)
  a 3-oxo acid + succinyl-CoA = a 3-oxoacyl-CoA + succinate [RHEA:24564]
